# Cell cycle organisation > mitosis and meiosis > chromatin condensation > condensin I complex > component CAP-D2A

Organism: Cenchrus purpureus
Source: MapMan bin assignment (PLAZA 5.0)

Genes assigned to this bin (3):
- GWHGAORA005823
- GWHGAORA005854
- GWHGAORA049839

Identifier: 13.3.1.2.1
Parent bin: Cell cycle organisation > mitosis and meiosis > chromatin condensation > condensin I complex
